L-ascorbate biosynthesis in Thermobispora bispora DSM 43833

Class: Cofactor biosynthesis. Proteins placed by automatic annotation (unreviewed entries).

Other members. Genes: Tbis_2304 (D6Y3D9)
